One subsystem of AGORA2 Neglecta timonensis DSM 102082, a genome-scale metabolic model of Neglecta timonensis DSM 102082, version 2.01: 5 reactions and 10 genes.
Reactions are grouped by the subsystem they have in other AGORA2 strains.

reaction | equation | compartment | EC | gene rule | PMID
glutamate racemase | D-Glutamate <=> L-glutamate | cytoplasm | 5.1.1.3 | murI | -
Glutamine Synthetase | ATP + L-glutamate + Ammonium => ADP + L-glutamine + H+ + phosphate | cytoplasm | 6.3.1.2 | BN3911_RS06955 or BN3911_RS16210 or BN3911_RS16180 | -
glutaminase | L-glutamine + H2O => L-glutamate + Ammonium | cytoplasm | 1.4.1.13, 1.4.7.1, 3.5.1.2, 3.5.1.38, 4.3.3.6, 6.3.4.2, 6.3.5.2, 6.3.5.4, 6.3.5.5 | BN3911_RS04485 or carB or BN3911_RS06945 | -
glutamate dehydrogenase (NADP) | L-glutamate + H2O + NADP+ <=> 2-Oxoglutarate + H+ + NADPH + Ammonium | cytoplasm | 1.4.1.4 | gdhA or BN3911_RS16200 or BN3911_RS10700 | -
L-Glutamate:NADP+ oxidoreductase (transaminating) | 2 L-glutamate + NADP+ <=> 2-Oxoglutarate + L-glutamine + H+ + NADPH | cytoplasm | 1.4.1.13 | BN3911_RS10700 or BN3911_RS16200 | -

Genes: BN3911_RS06955, BN3911_RS16210, BN3911_RS16180, gdhA, BN3911_RS16200, BN3911_RS10700, BN3911_RS04485, carB, BN3911_RS06945, murI

Subsystem: Glutamate metabolism